A KEGG organism pathway
Organism: Phycodurus eques (leafy seadragon) (Eukaryotes > Animals > Fishes > other Teleostei)
Genes are placed on KEGG's reference pathway by orthology. The organism may not use every step.

[Interactions and regulation (reference wiring, genes placed by orthology)]
- ncbp1 binds ncbp2 and 133405982 [UPF1]/133412134 [UPF1].
- nudt21 binds cpsf6/133399180 [CPSF6_7].
- clp1 binds pcf11.
- The complex of fip1l1b + 133412626 [CPSF3] + cpsf2 + cpsf1 + cpsf4 binds the complex of wdr33 + wdr82/133408777 [WDR82] + ppp1caa group (ppp1caa, 133397597 [PPP1C], 133400349 [PPP1C], 133412424 [PPP1C], 133418224 [PPP1C]) + ssu72.
- nxf1a binds nxt2.
- sympk binds the complex of cstf1 + cstf2 + cstf3.
- msi1b/133408967 [MSI] binds pabpc4 group (pabpc4, 133396077 [PABPC], 133401144 [PABPC], 133403638 [PABPC]).
- etf1a binds the complex of 133405982 [UPF1]/133412134 [UPF1] + upf2 + upf3b/upf3a.
- The complex of 133405982 [UPF1]/133412134 [UPF1] + upf2 + upf3b/upf3a binds gspt1l/gspt1.
- gspt1l/gspt1 binds pabpc4 group.
- smg1 binds ppp2cab group (ppp2cab, ppp2r1bb, ppp2r2aa, ppp2r2ca, ppp2r2d, ppp2r3b, ppp2r3c, ppp2r3a, ppp2r5b, ppp2r5eb, ppp2r5d, ppp2r5ca, ppp2r5a, ppp2r5cb, 133400216 [PPP2C], 133407703 [PPP2C], 133407488 [PPP2R2], 133407754 [PPP2R2], 133413951 [PPP2R2]) and smg7.
- smg1 activates 133405982 [UPF1]/133412134 [UPF1] by phosphorylation and binding.
- smg7 binds smg5 and 133405982 [UPF1]/133412134 [UPF1].
- smg5 binds 133405982 [UPF1]/133412134 [UPF1].
- ppp2cab group binds smg5 and smg6.
- smg6 binds 133405982 [UPF1]/133412134 [UPF1].
- hbs1l binds pelo.

[Genes]
- rnmt (133400206): mRNA cap guanine-N7 methyltransferase [K00565; EC 2.1.1.56]
- etf1a (133407876): peptide chain release factor subunit 1 [K03265]
- gspt1l (133414569): peptide chain release factor subunit 3 [K03267]
- gspt1 (133418277): peptide chain release factor subunit 3 [K03267]
- ppp2r1bb (133404877): serine/threonine-protein phosphatase 2A regulatory subunit A [K03456]
- ppp2r2aa (133399717): serine/threonine-protein phosphatase 2A regulatory subunit B [K04354]
- ppp2r2ca (133404382): serine/threonine-protein phosphatase 2A regulatory subunit B [K04354]
- 133407488: serine/threonine-protein phosphatase 2A regulatory subunit B [K04354]
- 133407754: serine/threonine-protein phosphatase 2A regulatory subunit B [K04354]
- ppp2r2d (133409625): serine/threonine-protein phosphatase 2A regulatory subunit B [K04354]
- 133413951: serine/threonine-protein phosphatase 2A regulatory subunit B [K04354]
- 133400216: serine/threonine-protein phosphatase 2A catalytic subunit beta isoform [K04382; EC 3.1.3.16]
- 133407703: serine/threonine-protein phosphatase 2A catalytic subunit alpha isoform-like isoform X1 [K04382; EC 3.1.3.16]
- ppp2cab (133415661): serine/threonine-protein phosphatase 2A catalytic subunit alpha isoform [K04382; EC 3.1.3.16]
- sympk (133410886): symplekin [K06100]
- 133397597: serine/threonine-protein phosphatase PP1-beta catalytic subunit [K06269; EC 3.1.3.16]
- 133400349: serine/threonine-protein phosphatase PP1-gamma catalytic subunit A [K06269; EC 3.1.3.16]
- 133412424: serine/threonine-protein phosphatase PP1-beta catalytic subunit-like [K06269; EC 3.1.3.16]
- ppp1caa (133414570): protein phosphatase 1, catalytic subunit, alpha isozyme a isoform X1 [K06269; EC 3.1.3.16]
- 133418224: serine/threonine-protein phosphatase alpha-2 isoform-like [K06269; EC 3.1.3.16]
- pelo (133418221): protein pelota [K06965]
- smg1 (133414551): LOW QUALITY PROTEIN: serine/threonine-protein kinase SMG1 [K08873; EC 2.7.11.1]
- smg6 (133416176): protein SMG6 [K11124; EC 3.1.-.-]
- smg5 (133401855): protein SMG5 [K11125]
- ppp2r3b (133410270): serine/threonine-protein phosphatase 2A regulatory subunit B'' [K11583]
- ppp2r3c (133412699): serine/threonine-protein phosphatase 2A regulatory subunit B'' [K11583]
- ppp2r3a (133413068): serine/threonine-protein phosphatase 2A regulatory subunit B'' [K11583]
- ppp2r5b (133397706): serine/threonine-protein phosphatase 2A regulatory subunit B' [K11584]
- ppp2r5eb (133401904): serine/threonine-protein phosphatase 2A regulatory subunit B' [K11584]
- ppp2r5d (133409384): serine/threonine-protein phosphatase 2A regulatory subunit B' [K11584]
- ppp2r5ca (133412845): serine/threonine-protein phosphatase 2A regulatory subunit B' [K11584]
- ppp2r5a (133416811): serine/threonine-protein phosphatase 2A regulatory subunit B' [K11584]
- ppp2r5cb (133416849): serine/threonine-protein phosphatase 2A regulatory subunit B' [K11584]
- acin1b (133397609): LOW QUALITY PROTEIN: apoptotic chromatin condensation inducer 1b [K12875]
- acin1a (133411424): apoptotic chromatin condensation inducer in the nucleus [K12875]
- rbm8a (133402218): RNA-binding protein 8A isoform X1 [K12876]
- magoh (133406311): protein mago nashi homolog [K12877]
- 133404411: aly\/REF export factor 2-like [K12881]
- alyref (133414709): THO complex subunit 4 [K12881]
- ncbp1 (133407560): LOW QUALITY PROTEIN: nuclear cap-binding protein subunit 1 [K12882]
- ncbp2 (133406162): nuclear cap-binding protein subunit 2 [K12883]
- eif4a3 (133403924): eukaryotic initiation factor 4A-III [K13025; EC 5.6.2.7]
- taf15 (133405326): TATA-binding protein-associated factor 2N isoform X1 [K13098]
- pnn (133412978): pinin [K13114]
- 133396077: polyadenylate-binding protein 1A-like isoform X1 [K13126]
- 133401144: polyadenylate-binding protein 1A [K13126]
- 133403638: embryonic polyadenylate-binding protein-like isoform X1 [K13126]
- pabpc4 (133413056): polyadenylate-binding protein 4 isoform X1 [K13126]
- srrm1 (133412863): serine\/arginine repetitive matrix protein 1 isoform X1 [K13171]
- rngtt (133417356): mRNA-capping enzyme [K13917; EC 2.7.7.50, 3.6.1.74]
- nxf1a (133407859): nuclear RNA export factor [K14284]
- nxt2 (133407310): NTF2-related export protein 1/2 [K14285]
- pym1 (133401758): partner of Y14 and mago [K14294]
- casc3 (133414860): protein CASC3 [K14323]
- sap18 (133410328): histone deacetylase complex subunit SAP18 [K14324]
- 133415282: RNA-binding protein with serine-rich domain 1 [K14325]
- 133405982: regulator of nonsense transcripts 1-like isoform X1 [K14326; EC 5.6.2.5, 5.6.2.3]
- 133412134: regulator of nonsense transcripts 1 isoform X1 [K14326; EC 5.6.2.5, 5.6.2.3]
- upf2 (133397508): regulator of nonsense transcripts 2 [K14327]
- upf3b (133407571): regulator of nonsense transcripts 3 [K14328]
- upf3a (133411031): regulator of nonsense transcripts 3 [K14328]
- papolg (133409492): poly(A) polymerase gamma isoform X1 [K14376; EC 2.7.7.19]
- pabpn1 (133396288): polyadenylate-binding protein 2 [K14396]
- pabpn1l (133399051): polyadenylate-binding protein 2 [K14396]
- nudt21 (133415133): cleavage and polyadenylation specificity factor subunit 5 [K14397]
- cpsf6 (133397150): cleavage and polyadenylation specificity factor subunit 6/7 [K14398]
- 133399180: cleavage and polyadenylation specificity factor subunit 6/7 [K14398]
- clp1 (133408002): polyribonucleotide 5'-hydroxyl-kinase Clp1 isoform X1 [K14399; EC 2.7.1.78]
- pcf11 (133416088): pre-mRNA cleavage complex 2 protein Pcf11 [K14400]
- cpsf1 (133395690): cleavage and polyadenylation specificity factor subunit 1 [K14401]
- cpsf2 (133417246): cleavage and polyadenylation specificity factor subunit 2 [K14402]
- 133412626: cleavage and polyadenylation specificity factor subunit 3-like [K14403; EC 3.1.27.-]
- cpsf4 (133414688): cleavage and polyadenylation specificity factor subunit 4 [K14404]
- fip1l1b (133404443): pre-mRNA 3'-end-processing factor FIP1 [K14405]
- cstf1 (133409241): cleavage stimulation factor subunit 1 [K14406]
- cstf2 (133407642): cleavage stimulation factor subunit 2 [K14407]
- cstf3 (133396367): cleavage stimulation factor subunit 3 [K14408]
- smg7 (133411462): protein SMG7 [K14409]
- msi1b (133400407): RNA-binding protein Musashi homolog 1b isoform X1 [K14411]
- 133408967: RNA-binding protein Musashi homolog 1-like isoform X1 [K14411]
- hbs1l (133416787): elongation factor 1 alpha-like protein [K14416]
- wdr82 (133408246): COMPASS component SWD2 [K14962]
- 133408777: COMPASS component SWD2 [K14962]
- wdr33 (133411249): polyadenylation factor subunit 2 [K15542]
- ssu72 (133409033): RNA polymerase II subunit A C-terminal domain phosphatase SSU72 [K15544; EC 3.1.3.16]
- 133408034: ATP-dependent RNA helicase DDX19B-like isoform X1 [K18655; EC 5.6.2.7]
- ddx19b (133408502): ATP-dependent RNA helicase DDX19B [K18655; EC 5.6.2.7]
- gle1 (133399515): nucleoporin GLE1 [K18723]
- tardbpa (133404925): TAR DNA-binding protein 43 [K23600]
- tardbpb (133409275): TAR DNA-binding protein 43 [K23600]

Name of this pathway: mRNA surveillance pathway - Phycodurus eques (leafy seadragon)
KEGG pathway pee03015
Class: Genetic Information Processing > Translation
